Clusters of the STRING functional association network
Organism: Calidris pugnax

Amino acids regulate mTORC1: SESN3 (Sestrin 3); CASTOR1 (GATS-like protein 3); METTL25 (Methyltransferase like 25); LAMTOR1 (Late endosomal/lysosomal adaptor, MAPK and MTOR activator 1); C12orf66 (Chromosome unknown open reading frame, human C12orf66); ENSCPUP00000006691 (annotation not available); IL4 (Interleukin 4); SEH1L (SEH1 like nucleoporin); CASTOR2 (Cytosolic arginine sensor for mTORC1 subunit 2); ITFG2 (Integrin alpha FG-GAP repeat containing 2); WDR24 (WD repeat-containing protein 24); RRAGB (Ras-related GTP-binding protein A); BMT2 (Base methyltransferase of 25S rRNA 2 homolog); FNIP2 (Folliculin interacting protein 2); SESN1 (Sestrin 1); MIOS (Meiosis regulator for oocyte development); RRAGD (Ras related GTP binding D); DEPDC5 (DEP domain containing 5, GATOR1 subcomplex subunit); FLCN (Folliculin); RPTOR (Regulatory associated protein of MTOR complex 1); WDR59 (WD repeat domain 59); NPRL2 (NPR2 like, GATOR1 complex subunit); ENSCPUP00000018601 (annotation not available); ENSCPUP00000018602 (annotation not available); FAM76A (Family with sequence similarity 76 member A); LOC106900858 (Sestrin-3-like); SLC38A9 (Solute carrier family 38 member 9); NPRL3 (NPR3 like, GATOR1 complex subunit); LAMTOR3 (Late endosomal/lysosomal adaptor, MAPK and MTOR activator 3); LOC106890330 (Mono [ADP-ribose] polymerase PARP16-like); LAMTOR2 (Late endosomal/lysosomal adaptor, MAPK and MTOR activator 2); MTOR (Mechanistic target of rapamycin kinase); RRAGC (Ras related GTP binding C); CRYBB3 (Crystallin beta B3); LAMTOR5 (Late endosomal/lysosomal adaptor, MAPK and MTOR activator 5)
Amino acids regulate mTORC1: CASTOR1 (GATS-like protein 3); METTL25 (Methyltransferase like 25); LAMTOR1 (Late endosomal/lysosomal adaptor, MAPK and MTOR activator 1); C12orf66 (Chromosome unknown open reading frame, human C12orf66); ENSCPUP00000006691 (annotation not available); IL4 (Interleukin 4); SEH1L (SEH1 like nucleoporin); CASTOR2 (Cytosolic arginine sensor for mTORC1 subunit 2); ITFG2 (Integrin alpha FG-GAP repeat containing 2); WDR24 (WD repeat-containing protein 24); RRAGB (Ras-related GTP-binding protein A); BMT2 (Base methyltransferase of 25S rRNA 2 homolog); FNIP2 (Folliculin interacting protein 2); MIOS (Meiosis regulator for oocyte development); RRAGD (Ras related GTP binding D); DEPDC5 (DEP domain containing 5, GATOR1 subcomplex subunit); FLCN (Folliculin); RPTOR (Regulatory associated protein of MTOR complex 1); WDR59 (WD repeat domain 59); NPRL2 (NPR2 like, GATOR1 complex subunit); ENSCPUP00000018601 (annotation not available); ENSCPUP00000018602 (annotation not available); SLC38A9 (Solute carrier family 38 member 9); NPRL3 (NPR3 like, GATOR1 complex subunit); LAMTOR3 (Late endosomal/lysosomal adaptor, MAPK and MTOR activator 3); LAMTOR2 (Late endosomal/lysosomal adaptor, MAPK and MTOR activator 2); MTOR (Mechanistic target of rapamycin kinase); RRAGC (Ras related GTP binding C); CRYBB3 (Crystallin beta B3); LAMTOR5 (Late endosomal/lysosomal adaptor, MAPK and MTOR activator 5)
mTORC1-mediated signalling: LAMTOR1 (Late endosomal/lysosomal adaptor, MAPK and MTOR activator 1); ENSCPUP00000006691 (annotation not available); IL4 (Interleukin 4); RRAGB (Ras-related GTP-binding protein A); FNIP2 (Folliculin interacting protein 2); RRAGD (Ras related GTP binding D); FLCN (Folliculin); RPTOR (Regulatory associated protein of MTOR complex 1); SLC38A9 (Solute carrier family 38 member 9); LAMTOR3 (Late endosomal/lysosomal adaptor, MAPK and MTOR activator 3); LAMTOR2 (Late endosomal/lysosomal adaptor, MAPK and MTOR activator 2); MTOR (Mechanistic target of rapamycin kinase); RRAGC (Ras related GTP binding C); CRYBB3 (Crystallin beta B3); LAMTOR5 (Late endosomal/lysosomal adaptor, MAPK and MTOR activator 5)
Ragulator complex, and 5S rDNA binding: LAMTOR1 (Late endosomal/lysosomal adaptor, MAPK and MTOR activator 1); ENSCPUP00000006691 (annotation not available); RRAGB (Ras-related GTP-binding protein A); RPTOR (Regulatory associated protein of MTOR complex 1); SLC38A9 (Solute carrier family 38 member 9); LAMTOR3 (Late endosomal/lysosomal adaptor, MAPK and MTOR activator 3); LAMTOR2 (Late endosomal/lysosomal adaptor, MAPK and MTOR activator 2); MTOR (Mechanistic target of rapamycin kinase); RRAGC (Ras related GTP binding C); LAMTOR5 (Late endosomal/lysosomal adaptor, MAPK and MTOR activator 5)
Ragulator complex: LAMTOR1 (Late endosomal/lysosomal adaptor, MAPK and MTOR activator 1); ENSCPUP00000006691 (annotation not available); LAMTOR3 (Late endosomal/lysosomal adaptor, MAPK and MTOR activator 3); LAMTOR2 (Late endosomal/lysosomal adaptor, MAPK and MTOR activator 2); LAMTOR5 (Late endosomal/lysosomal adaptor, MAPK and MTOR activator 5)
Inflammasome complex, and Xenophagy: RNH1 (Ribonuclease/angiogenin inhibitor 1); LOC106888241 (Receptor-interacting serine/threonine-protein kinase 2-like); NLRC4 (NLR family CARD domain containing 4); LOC106888560 (Caspase recruitment domain-containing protein 8-like); BIRC7 (Baculoviral IAP repeat containing 7); LOC106894436 (Caspase-1-like); NOD1 (Nucleotide binding oligomerization domain containing 1); NLRC5 (NLR family CARD domain containing 5); LOC106887227 (NACHT, LRR and PYD domains-containing protein 3-like); NEK6 (NIMA related kinase 6)
Inflammasome complex, and Baculoviral inhibition of apoptosis protein repeat: RNH1 (Ribonuclease/angiogenin inhibitor 1); NLRC4 (NLR family CARD domain containing 4); LOC106888560 (Caspase recruitment domain-containing protein 8-like); BIRC7 (Baculoviral IAP repeat containing 7); LOC106894436 (Caspase-1-like)
Seh1-associated complex, and ACT domain: CASTOR1 (GATS-like protein 3); C12orf66 (Chromosome unknown open reading frame, human C12orf66); SEH1L (SEH1 like nucleoporin); CASTOR2 (Cytosolic arginine sensor for mTORC1 subunit 2); ITFG2 (Integrin alpha FG-GAP repeat containing 2); WDR24 (WD repeat-containing protein 24); BMT2 (Base methyltransferase of 25S rRNA 2 homolog); MIOS (Meiosis regulator for oocyte development); DEPDC5 (DEP domain containing 5, GATOR1 subcomplex subunit); WDR59 (WD repeat domain 59); NPRL2 (NPR2 like, GATOR1 complex subunit); NPRL3 (NPR3 like, GATOR1 complex subunit)
Seh1-associated complex: SEH1L (SEH1 like nucleoporin); WDR24 (WD repeat-containing protein 24); MIOS (Meiosis regulator for oocyte development); DEPDC5 (DEP domain containing 5, GATOR1 subcomplex subunit); WDR59 (WD repeat domain 59); NPRL2 (NPR2 like, GATOR1 complex subunit); NPRL3 (NPR3 like, GATOR1 complex subunit)
RSK activation, and TSC1-TSC2 complex: TBC1D7 (TBC1 domain family member 7); RPS6KA6 (Ribosomal protein S6 kinase A6); RPS6KA2 (Ribosomal protein S6 kinase A2); RPS6KA3 (Ribosomal protein S6 kinase A3); TSC1 (TSC complex subunit 1); S100B (S100 calcium binding protein B); RPS6KA1 (Ribosomal protein S6 kinase A1); TSC2 (TSC complex subunit 2); CRYGN (Crystallin gamma N); RHEB (Ras homolog, mTORC1 binding)
TSC1-TSC2 complex, and Ras subfamily of RAS small GTPases: TBC1D7 (TBC1 domain family member 7); TSC1 (TSC complex subunit 1); TSC2 (TSC complex subunit 2); CRYGN (Crystallin gamma N); RHEB (Ras homolog, mTORC1 binding)
Proton-transporting V-type ATPase complex, and RAVE complex: ATP6V1G3 (ATPase H+ transporting V1 subunit G3); VMA21 (Vacuolar ATPase assembly factor VMA21); ATP6V1G1 (ATPase H+ transporting V1 subunit G1); LOC106900277 (V-type proton ATPase catalytic subunit A-like); ATP6V0B (ATPase H+ transporting V0 subunit b); CNST (Consortin, connexin sorting protein); ATP6V1C2 (ATPase H+ transporting V1 subunit C2); ATP6V1B2 (ATPase H+ transporting V1 subunit B2); ENSCPUP00000007588 (annotation not available); TCIRG1 (T cell immune regulator 1, ATPase H+ transporting V0 subunit a3); ATP6V1A (V-type proton ATPase catalytic subunit A); ATP6V0A4 (ATPase H+ transporting V0 subunit a4); ATP6V1C1 (ATPase H+ transporting V1 subunit C1); ATP6V1D (ATPase H+ transporting V1 subunit D); ATP6V0A2 (ATPase H+ transporting V0 subunit a2); ATP6V0E1 (ATPase H+ transporting V0 subunit e1); RNASEK (Ribonuclease K); LOC106897477 (V-type proton ATPase subunit e 2); MEAK7 (MTOR associated protein, eak-7 homolog); ATP6V1B1 (ATPase H+ transporting V1 subunit B1); ATP6V0D1 (ATPase H+ transporting V0 subunit d1); ATP6V0C (ATPase H+ transporting V0 subunit c); DMXL1 (Dmx like 1); ROGDI (Rogdi atypical leucine zipper); ATP6AP2 (ATPase H+ transporting accessory protein 2); ATP6AP1 (ATPase H+ transporting accessory protein 1); WDR7 (WD repeat domain 7); ATP6AP1L (ATPase H+ transporting accessory protein 1 like); ATP6V0A1 (ATPase H+ transporting V0 subunit a1); ENSCPUP00000021858 (annotation not available); ATP6V0D2 (ATPase H+ transporting V0 subunit d2); DMXL2 (Dmx like 2); ATP6V1H (ATPase H+ transporting V1 subunit H); ATP6V1E1 (ATPase H+ transporting V1 subunit E1)
Proton-transporting V-type ATPase complex: ATP6V1G3 (ATPase H+ transporting V1 subunit G3); ATP6V1G1 (ATPase H+ transporting V1 subunit G1); LOC106900277 (V-type proton ATPase catalytic subunit A-like); ATP6V0B (ATPase H+ transporting V0 subunit b); CNST (Consortin, connexin sorting protein); ATP6V1C2 (ATPase H+ transporting V1 subunit C2); ATP6V1B2 (ATPase H+ transporting V1 subunit B2); ENSCPUP00000007588 (annotation not available); TCIRG1 (T cell immune regulator 1, ATPase H+ transporting V0 subunit a3); ATP6V1A (V-type proton ATPase catalytic subunit A); ATP6V0A4 (ATPase H+ transporting V0 subunit a4); ATP6V1C1 (ATPase H+ transporting V1 subunit C1); ATP6V1D (ATPase H+ transporting V1 subunit D); ATP6V0E1 (ATPase H+ transporting V0 subunit e1); RNASEK (Ribonuclease K); LOC106897477 (V-type proton ATPase subunit e 2); ATP6V1B1 (ATPase H+ transporting V1 subunit B1); ATP6V0D1 (ATPase H+ transporting V0 subunit d1); ATP6V0C (ATPase H+ transporting V0 subunit c); ATP6AP2 (ATPase H+ transporting accessory protein 2); ATP6AP1 (ATPase H+ transporting accessory protein 1); ATP6V0A1 (ATPase H+ transporting V0 subunit a1); ENSCPUP00000021858 (annotation not available); ATP6V0D2 (ATPase H+ transporting V0 subunit d2); ATP6V1H (ATPase H+ transporting V1 subunit H); ATP6V1E1 (ATPase H+ transporting V1 subunit E1)
Vacuolar proton-transporting V-type ATPase complex: ATP6V1G3 (ATPase H+ transporting V1 subunit G3); ATP6V1G1 (ATPase H+ transporting V1 subunit G1); LOC106900277 (V-type proton ATPase catalytic subunit A-like); ATP6V0B (ATPase H+ transporting V0 subunit b); ATP6V1C2 (ATPase H+ transporting V1 subunit C2); ATP6V1C1 (ATPase H+ transporting V1 subunit C1); ATP6V1D (ATPase H+ transporting V1 subunit D); RNASEK (Ribonuclease K); ATP6V1B1 (ATPase H+ transporting V1 subunit B1); ATP6V0D1 (ATPase H+ transporting V0 subunit d1); ATP6V0C (ATPase H+ transporting V0 subunit c); ATP6AP2 (ATPase H+ transporting accessory protein 2); ATP6AP1 (ATPase H+ transporting accessory protein 1); ATP6V0A1 (ATPase H+ transporting V0 subunit a1); ATP6V1H (ATPase H+ transporting V1 subunit H); ATP6V1E1 (ATPase H+ transporting V1 subunit E1)
Vacuolar proton-transporting V-type ATPase complex: ATP6V1G1 (ATPase H+ transporting V1 subunit G1); ATP6V0B (ATPase H+ transporting V0 subunit b); ATP6V1C1 (ATPase H+ transporting V1 subunit C1); ATP6V1D (ATPase H+ transporting V1 subunit D); ATP6V0D1 (ATPase H+ transporting V0 subunit d1); ATP6V0C (ATPase H+ transporting V0 subunit c); ATP6AP2 (ATPase H+ transporting accessory protein 2); ATP6AP1 (ATPase H+ transporting accessory protein 1); ATP6V1H (ATPase H+ transporting V1 subunit H); ATP6V1E1 (ATPase H+ transporting V1 subunit E1)
Proton-transporting V-type ATPase, V1 domain, and ATP synthase subunit C: ATP6V1C1 (ATPase H+ transporting V1 subunit C1); ATP6V1D (ATPase H+ transporting V1 subunit D); ATP6V0C (ATPase H+ transporting V0 subunit c); ATP6V1H (ATPase H+ transporting V1 subunit H); ATP6V1E1 (ATPase H+ transporting V1 subunit E1)
Mixed, incl. ATP synthase (C/AC39) subunit, and Positive regulation of Golgi to plasma membrane protein transport: CNST (Consortin, connexin sorting protein); ATP6V1B2 (ATPase H+ transporting V1 subunit B2); ATP6V1A (V-type proton ATPase catalytic subunit A); ENSCPUP00000021858 (annotation not available); ATP6V0D2 (ATPase H+ transporting V0 subunit d2)
Signal peptide processing, and Doublesex DNA-binding motif: SEC11A (SEC11 homolog A, signal peptidase complex subunit); GRP (Gastrin releasing peptide); SPCS3 (Signal peptidase complex subunit 3); SPCS1 (Signal peptidase complex subunit 1); IMMP2L (Inner mitochondrial membrane peptidase subunit 2); ENSCPUP00000011913 (annotation not available); SPCS2 (Signal peptidase complex subunit 2); ENSCPUP00000012124 (annotation not available); DMRTB1 (DMRT like family B with proline rich C-terminal 1); DMRT1 (Doublesex and mab-3 related transcription factor 1); DMRT3 (Doublesex and mab-3 related transcription factor 3); DMRT2 (Doublesex and mab-3 related transcription factor 2); IMMP1L (Inner mitochondrial membrane peptidase subunit 1)
Mitochondrial inner membrane peptidase complex, and DMRTA motif: IMMP2L (Inner mitochondrial membrane peptidase subunit 2); ENSCPUP00000011913 (annotation not available); DMRT1 (Doublesex and mab-3 related transcription factor 1); DMRT3 (Doublesex and mab-3 related transcription factor 3); IMMP1L (Inner mitochondrial membrane peptidase subunit 1)
Signal peptidase complex, and Positive regulation of fear response: SEC11A (SEC11 homolog A, signal peptidase complex subunit); GRP (Gastrin releasing peptide); SPCS3 (Signal peptidase complex subunit 3); SPCS1 (Signal peptidase complex subunit 1); SPCS2 (Signal peptidase complex subunit 2); ENSCPUP00000012124 (annotation not available)
Mixed, incl. TORC2 complex, and Ethanolamine kinase activity: CHKA (Choline kinase alpha); PHOSPHO2 (Phosphatase, orphan 2); TTI2 (TELO2 interacting protein 2); METTL7A (Methyltransferase like 7A); TTI1 (TELO2 interacting protein 1); RICTOR (RPTOR independent companion of MTOR complex 2); GNB1L (G protein subunit beta 1 like); PRR5 (Proline rich 5); DEPTOR (DEP domain containing MTOR interacting protein); ETNK1 (Ethanolamine kinase 1); ENSCPUP00000011695 (annotation not available); ENSCPUP00000011701 (annotation not available); PCYT1B (Phosphate cytidylyltransferase 1, choline, beta); TELO2 (Telomere maintenance 2); TRMT9B (tRNA methyltransferase 9B (putative)); CHKB (Choline kinase beta); PHOSPHO1 (Phosphoethanolamine/phosphocholine phosphatase 1); ENSCPUP00000023509 (annotation not available); ARHGAP32 (Rho GTPase activating protein 32); MAPKAP1 (MAPK associated protein 1); ETNK2 (Ethanolamine kinase 2); MLST8 (MTOR associated protein, LST8 homolog); LOC106893756 (Putative methyltransferase DDB_G0268948); PCYT1A (Phosphate cytidylyltransferase 1, choline, alpha); KIAA1671 (KIAA1671 ortholog); PRR5L (Proline rich 5 like)
TORC2 complex, and Negative regulation of TORC2 signaling: TTI2 (TELO2 interacting protein 2); TTI1 (TELO2 interacting protein 1); RICTOR (RPTOR independent companion of MTOR complex 2); GNB1L (G protein subunit beta 1 like); PRR5 (Proline rich 5); DEPTOR (DEP domain containing MTOR interacting protein); ENSCPUP00000011695 (annotation not available); ENSCPUP00000011701 (annotation not available); TELO2 (Telomere maintenance 2); MAPKAP1 (MAPK associated protein 1); MLST8 (MTOR associated protein, LST8 homolog); KIAA1671 (KIAA1671 ortholog); PRR5L (Proline rich 5 like)
TORC2 signaling: RICTOR (RPTOR independent companion of MTOR complex 2); PRR5 (Proline rich 5); MAPKAP1 (MAPK associated protein 1); MLST8 (MTOR associated protein, LST8 homolog); PRR5L (Proline rich 5 like)
Ethanolamine kinase activity, and Haloacid dehalogenase-like hydrolase: CHKA (Choline kinase alpha); PHOSPHO2 (Phosphatase, orphan 2); METTL7A (Methyltransferase like 7A); ETNK1 (Ethanolamine kinase 1); PCYT1B (Phosphate cytidylyltransferase 1, choline, beta); CHKB (Choline kinase beta); PHOSPHO1 (Phosphoethanolamine/phosphocholine phosphatase 1); ETNK2 (Ethanolamine kinase 2); LOC106893756 (Putative methyltransferase DDB_G0268948); PCYT1A (Phosphate cytidylyltransferase 1, choline, alpha)
CDP-choline pathway, and Haloacid dehalogenase-like hydrolase: PCYT1B (Phosphate cytidylyltransferase 1, choline, beta); CHKB (Choline kinase beta); PHOSPHO1 (Phosphoethanolamine/phosphocholine phosphatase 1); ETNK2 (Ethanolamine kinase 2); PCYT1A (Phosphate cytidylyltransferase 1, choline, alpha)
Mixed, incl. Transmembrane amino acid transporter protein, and FAM212 family: SLC36A1 (Proton-coupled amino acid transporter 1-like); SLC25A21 (Solute carrier family 25 member 21); SLC36A4 (Solute carrier family 36 member 4); SLC38A3 (Solute carrier family 38 member 3); SLC38A2 (Solute carrier family 38 member 2); KNDC1 (Kinase non-catalytic C-lobe domain containing 1); ADPRM (ADP-ribose/CDP-alcohol diphosphatase, manganese dependent); TMEM220 (Transmembrane protein 220); INKA2 (Inka box actin regulator 2); LGALS8 (Galectin 8); CALCOCO2 (Calcium binding and coiled-coil domain 2); ENSCPUP00000020977 (annotation not available); ENSCPUP00000020978 (annotation not available); DNASE1L2 (Deoxyribonuclease-1-like 2); TBX20 (T-box transcription factor 20)
Mixed, incl. FAM212 family, and Pulmonary valve formation: SLC25A21 (Solute carrier family 25 member 21); SLC38A2 (Solute carrier family 38 member 2); INKA2 (Inka box actin regulator 2); DNASE1L2 (Deoxyribonuclease-1-like 2); TBX20 (T-box transcription factor 20)
Domain found in NIK1-like kinases, mouse citron and yeast ROM1, ROM2, and Protein K33-linked deubiquitination: NRK (Nik related kinase); MAP4K4 (Mitogen-activated protein kinase kinase kinase kinase 4); TNIK (TRAF2 and NCK interacting kinase); MAP3K21 (Mitogen-activated protein kinase kinase kinase 21); ZRANB1 (Zinc finger RANBP2-type containing 1)
Mixed, incl. Calcium binding and coiled-coil domain (CALCOCO1) like, and Galectin: ADPRM (ADP-ribose/CDP-alcohol diphosphatase, manganese dependent); TMEM220 (Transmembrane protein 220); LGALS8 (Galectin 8); CALCOCO2 (Calcium binding and coiled-coil domain 2); ENSCPUP00000020977 (annotation not available); ENSCPUP00000020978 (annotation not available)
Autophagy - other, and Autophagosome membrane: WDR81 (WD repeat domain 81); ATG14 (Autophagy related 14); ATG9A (Autophagy related 9A); WDR91 (WD repeat domain 91); ATG4A (Autophagy related 4A cysteine peptidase); ATG2B (Autophagy related 2B); TP53INP1 (Tumor protein p53 inducible nuclear protein 1); WIPI2 (WD repeat domain phosphoinositide-interacting protein 2); SQSTM1 (Sequestosome 1); MAP1LC3A (Microtubule associated protein 1 light chain 3 alpha); MAP1LC3C (Microtubule associated protein 1 light chain 3 gamma); ATG12 (Autophagy related 12); ATG3 (Autophagy related 3); ATG7 (Autophagy related 7); ATG101 (Autophagy related 101); STK35 (Serine/threonine kinase 35); LOC106886819 (Gamma-aminobutyric acid receptor-associated protein-like 1); ULK1 (Unc-51 like autophagy activating kinase 1); LOC106886927 (Microtubule-associated proteins 1A/1B light chain 3C-like); WDFY4 (WDFY family member 4); ATG5 (Autophagy related 5); TP53INP2 (Tumor protein p53 inducible nuclear protein 2); MAP1LC3B (Microtubule associated protein 1 light chain 3 beta); PIK3R4 (Phosphoinositide-3-kinase regulatory subunit 4); GABARAPL2 (GABA type A receptor associated protein like 2); ATG4C (Autophagy related 4C cysteine peptidase); NRBF2 (Nuclear receptor binding factor 2); WDFY3 (WD repeat and FYVE domain containing 3); ENSCPUP00000019397 (annotation not available); ATG10 (Autophagy related 10); ATG4B (Autophagy related 4B cysteine peptidase); LOC106900845 (Serine/threonine-protein kinase PDIK1L-like); ATG13 (Autophagy related 13); RUNDC3A (RUN domain containing 3A); UVRAG (UV radiation resistance associated); GSAP (Gamma-secretase activating protein); EHD4 (EH domain containing 4); NBR1 (NBR1 autophagy cargo receptor); BECN1 (Beclin 1); FAM122B (Family with sequence similarity 122B); ULK3 (Unc-51 like kinase 3); PDIK1L (PDLIM1 interacting kinase 1 like); RUBCN (Rubicon autophagy regulator); SRL (Sarcalumenin); ILRUN (Inflammation and lipid regulator with UBA-like and NBR1-like domains); PIK3C3 (Phosphatidylinositol 3-kinase catalytic subunit type 3); ATG16L1 (Autophagy related 16 like 1); WIPI1 (WD repeat domain, phosphoinositide interacting 1); RB1CC1 (RB1 inducible coiled-coil 1); VMP1 (Vacuole membrane protein 1); ULK2 (Unc-51 like autophagy activating kinase 2)
Autophagy - other, and Ubiquitin-like autophagy protein Apg12: ATG14 (Autophagy related 14); ATG9A (Autophagy related 9A); ATG4A (Autophagy related 4A cysteine peptidase); ATG2B (Autophagy related 2B); WIPI2 (WD repeat domain phosphoinositide-interacting protein 2); SQSTM1 (Sequestosome 1); MAP1LC3A (Microtubule associated protein 1 light chain 3 alpha); MAP1LC3C (Microtubule associated protein 1 light chain 3 gamma); ATG12 (Autophagy related 12); ATG3 (Autophagy related 3); ATG7 (Autophagy related 7); ATG101 (Autophagy related 101); STK35 (Serine/threonine kinase 35); LOC106886819 (Gamma-aminobutyric acid receptor-associated protein-like 1); ULK1 (Unc-51 like autophagy activating kinase 1); LOC106886927 (Microtubule-associated proteins 1A/1B light chain 3C-like); ATG5 (Autophagy related 5); MAP1LC3B (Microtubule associated protein 1 light chain 3 beta); PIK3R4 (Phosphoinositide-3-kinase regulatory subunit 4); GABARAPL2 (GABA type A receptor associated protein like 2); ATG4C (Autophagy related 4C cysteine peptidase); NRBF2 (Nuclear receptor binding factor 2); WDFY3 (WD repeat and FYVE domain containing 3); ENSCPUP00000019397 (annotation not available); ATG10 (Autophagy related 10); ATG4B (Autophagy related 4B cysteine peptidase); LOC106900845 (Serine/threonine-protein kinase PDIK1L-like); ATG13 (Autophagy related 13); RUNDC3A (RUN domain containing 3A); UVRAG (UV radiation resistance associated); GSAP (Gamma-secretase activating protein); NBR1 (NBR1 autophagy cargo receptor); BECN1 (Beclin 1); FAM122B (Family with sequence similarity 122B); ULK3 (Unc-51 like kinase 3); PDIK1L (PDLIM1 interacting kinase 1 like); RUBCN (Rubicon autophagy regulator); ILRUN (Inflammation and lipid regulator with UBA-like and NBR1-like domains); PIK3C3 (Phosphatidylinositol 3-kinase catalytic subunit type 3); ATG16L1 (Autophagy related 16 like 1); WIPI1 (WD repeat domain, phosphoinositide interacting 1); RB1CC1 (RB1 inducible coiled-coil 1); ULK2 (Unc-51 like autophagy activating kinase 2)
Autophagy - other, and Ubiquitin-like autophagy protein Apg12: ATG14 (Autophagy related 14); ATG9A (Autophagy related 9A); ATG4A (Autophagy related 4A cysteine peptidase); ATG2B (Autophagy related 2B); WIPI2 (WD repeat domain phosphoinositide-interacting protein 2); SQSTM1 (Sequestosome 1); MAP1LC3A (Microtubule associated protein 1 light chain 3 alpha); MAP1LC3C (Microtubule associated protein 1 light chain 3 gamma); ATG12 (Autophagy related 12); ATG3 (Autophagy related 3); ATG7 (Autophagy related 7); ATG101 (Autophagy related 101); STK35 (Serine/threonine kinase 35); LOC106886819 (Gamma-aminobutyric acid receptor-associated protein-like 1); ULK1 (Unc-51 like autophagy activating kinase 1); LOC106886927 (Microtubule-associated proteins 1A/1B light chain 3C-like); ATG5 (Autophagy related 5); MAP1LC3B (Microtubule associated protein 1 light chain 3 beta); PIK3R4 (Phosphoinositide-3-kinase regulatory subunit 4); GABARAPL2 (GABA type A receptor associated protein like 2); ATG4C (Autophagy related 4C cysteine peptidase); NRBF2 (Nuclear receptor binding factor 2); WDFY3 (WD repeat and FYVE domain containing 3); ENSCPUP00000019397 (annotation not available); ATG4B (Autophagy related 4B cysteine peptidase); LOC106900845 (Serine/threonine-protein kinase PDIK1L-like); ATG13 (Autophagy related 13); NBR1 (NBR1 autophagy cargo receptor); BECN1 (Beclin 1); ULK3 (Unc-51 like kinase 3); PDIK1L (PDLIM1 interacting kinase 1 like); PIK3C3 (Phosphatidylinositol 3-kinase catalytic subunit type 3); ATG16L1 (Autophagy related 16 like 1); WIPI1 (WD repeat domain, phosphoinositide interacting 1); RB1CC1 (RB1 inducible coiled-coil 1); ULK2 (Unc-51 like autophagy activating kinase 2)
Autophagy, and Aggrephagy: ATG4A (Autophagy related 4A cysteine peptidase); SQSTM1 (Sequestosome 1); MAP1LC3A (Microtubule associated protein 1 light chain 3 alpha); MAP1LC3C (Microtubule associated protein 1 light chain 3 gamma); ATG12 (Autophagy related 12); ATG3 (Autophagy related 3); ATG7 (Autophagy related 7); STK35 (Serine/threonine kinase 35); LOC106886819 (Gamma-aminobutyric acid receptor-associated protein-like 1); LOC106886927 (Microtubule-associated proteins 1A/1B light chain 3C-like); ATG5 (Autophagy related 5); MAP1LC3B (Microtubule associated protein 1 light chain 3 beta); GABARAPL2 (GABA type A receptor associated protein like 2); ATG4C (Autophagy related 4C cysteine peptidase); WDFY3 (WD repeat and FYVE domain containing 3); ENSCPUP00000019397 (annotation not available); ATG4B (Autophagy related 4B cysteine peptidase); NBR1 (NBR1 autophagy cargo receptor); PDIK1L (PDLIM1 interacting kinase 1 like); ATG16L1 (Autophagy related 16 like 1)
